Organism: Boudabousia liubingyangii. Proteins placed by automatic annotation (unreviewed entries).

Member: D-alanine--D-alanine ligase (EC 6.3.2.4). Genes: ddl (BSR29_02710, A0A1Q5PMK2), ddl (BSR29_00105, A0A1Q5PPD4)
  2 D-alanine + ATP = D-alanyl-D-alanine + ADP + phosphate + H(+) [RHEA:11224]
Member: UDP-N-acetylmuramate dehydrogenase (EC 1.3.1.98). Genes: murB (BSR29_01685, A0A1Q5PQR4)
  UDP-N-acetyl-alpha-D-muramate + NADP(+) = UDP-N-acetyl-3-O-(1-carboxyvinyl)-alpha-D-glucosamine + NADPH + H(+) [RHEA:12248]
Member: glutamate racemase (EC 5.1.1.3). Genes: murI (BSR29_02420, A0A1Q5PQZ4)
  L-glutamate = D-glutamate [RHEA:12813]
Member: UDP-N-acetylmuramoyl-L-alanine--D-glutamate ligase (EC 6.3.2.9). Genes: murD (BSR29_03760, A0A1Q5PN60)
  UDP-N-acetyl-alpha-D-muramoyl-L-alanine + D-glutamate + ATP = UDP-N-acetyl-alpha-D-muramoyl-L-alanyl-D-glutamate + ADP + phosphate + H(+) [RHEA:16429]
Member: UDP-N-acetylglucosamine 1-carboxyvinyltransferase (EC 2.5.1.7). Genes: murA (BSR29_02685, A0A1Q5PMN5)
  phosphoenolpyruvate + UDP-N-acetyl-alpha-D-glucosamine = UDP-N-acetyl-3-O-(1-carboxyvinyl)-alpha-D-glucosamine + phosphate [RHEA:18681]
Member: UDP-N-acetylmuramate--L-alanine ligase (EC 6.3.2.8). Genes: murC (BSR29_03775, A0A1Q5PN77)
  UDP-N-acetyl-alpha-D-muramate + L-alanine + ATP = UDP-N-acetyl-alpha-D-muramoyl-L-alanine + ADP + phosphate + H(+) [RHEA:23372]
Member: UDP-N-acetylmuramoyl-tripeptide--D-alanyl-D-alanine ligase (EC 6.3.2.10). Genes: murF (BSR29_03750, A0A1Q5PN34)
  D-alanyl-D-alanine + UDP-N-acetyl-alpha-D-muramoyl-L-alanyl-gamma-D-glutamyl-meso-2,6-diaminopimelate + ATP = UDP-N-acetyl-alpha-D-muramoyl-L-alanyl-gamma-D-glutamyl-meso-2,6-diaminopimeloyl-D-alanyl-D-alanine + ADP + phosphate + H(+) [RHEA:28374]
Member: phospho-N-acetylmuramoyl-pentapeptide-transferase (EC 2.7.8.13). Genes: mraY (BSR29_03755, A0A1Q5PNE0)
  UDP-N-acetyl-alpha-D-muramoyl-L-alanyl-gamma-D-glutamyl-meso-2,6-diaminopimeloyl-D-alanyl-D-alanine + di-trans,octa-cis-undecaprenyl phosphate = di-trans,octa-cis-undecaprenyl diphospho-N-acetyl-alpha-D-muramoyl-L-alanyl-D-glutamyl-meso-2,6-diaminopimeloyl-D-alanyl-D-alanine + UMP [RHEA:28386]
Member: undecaprenyldiphospho-muramoylpentapeptide beta-N-acetylglucosaminyltransferase (EC 2.4.1.227). Genes: murG (BSR29_03770, A0A1Q5PN32)
  di-trans,octa-cis-undecaprenyl diphospho-N-acetyl-alpha-D-muramoyl-L-alanyl-D-glutamyl-meso-2,6-diaminopimeloyl-D-alanyl-D-alanine + UDP-N-acetyl-alpha-D-glucosamine = di-trans,octa-cis-undecaprenyl diphospho-[N-acetyl-alpha-D-glucosaminyl-(1->4)]-N-acetyl-alpha-D-muramoyl-L-alanyl-D-glutamyl-meso-2,6-diaminopimeloyl-D-alanyl-D-alanine + UDP + H(+) [RHEA:31227]
Other members. Genes: murE (BSR29_03745, A0A1Q5PN64), BSR29_02520 (A0A1Q5PQX5)

Pathway: peptidoglycan biosynthesis (cell wall biogenesis) in Boudabousia liubingyangii.
